# DNA damage response > DNA damage sensing and signalling

Organism: Chondrus crispus
Source: MapMan bin assignment (Mercator4 X4, Ensembl Plants 39)

DNA damage response > DNA damage sensing and signalling > DNA double-strand break response kinase (ATM) (1):
CHC_T00002834001

DNA damage response > DNA damage sensing and signalling > DNA single-strand break response kinase (ATR) (1):
- CHC_T00004892001 (hypothetical protein)

Identifier: 14.1
Parent bin: DNA damage response
Child terms with annotated genes: DNA damage response > DNA damage sensing and signalling > DNA double-strand break response kinase (ATM) (1); DNA damage response > DNA damage sensing and signalling > DNA single-strand break response kinase (ATR) (1)
